Organism: Beta vulgaris subsp. vulgaris
Source: MapMan bin assignment (MapMan store resource 534)

Genes assigned to this bin (1):
- bv7_173160_ajon

MapMan bin: RNA biosynthesis > DNA-dependent RNA polymerase complexes > RNA polymerase II complex > subunit NRPB7
Identifier: 15.1.2.6
Parent bin: RNA biosynthesis > DNA-dependent RNA polymerase complexes > RNA polymerase II complex
